Organism: Paranoxybacillus vitaminiphilus. Proteins placed by automatic annotation (unreviewed entries).

Member: tRNA (guanine(46)-N(7))-methyltransferase (EC 2.1.1.33). Genes: trmB (B0I26_103150, A0A327YLX1)
  guanosine(46) in tRNA + S-adenosyl-L-methionine = N(7)-methylguanosine(46) in tRNA + S-adenosyl-L-homocysteine [RHEA:42708]

Pathway: N(7)-methylguanine-tRNA biosynthesis (trna modification) in Paranoxybacillus vitaminiphilus.
